Malonyl-CoA biosynthesis in Sulfobacillus harzensis

Class: Lipid metabolism. Proteins placed by automatic annotation (unreviewed entries).

Sub-pathway: malonyl-CoA from acetyl-CoA
Step 1 of 1: biotin carboxylase (EC 6.3.4.14). Genes: accC (HIJ39_02115, A0A7Y0Q2H2)
  N(6)-biotinyl-L-lysyl-[protein] + hydrogencarbonate + ATP = N(6)-carboxybiotinyl-L-lysyl-[protein] + ADP + phosphate + H(+) [RHEA:13501]
